L-leucine biosynthesis in Aquirufa antheringensis

Class: Amino-acid biosynthesis. Proteins placed by automatic annotation (unreviewed entries).

Sub-pathway: L-leucine from 3-methyl-2-oxobutanoate
Step 2 of 4: 3-isopropylmalate dehydratase (EC 4.2.1.33). Genes: leuD (EWU20_07070, A0A4Q9BAJ9), leuC (EWU20_07065, A0A4Q9BAK2)
  (2R,3S)-3-isopropylmalate = (2S)-2-isopropylmalate [RHEA:32287]
Step 3 of 4: 3-isopropylmalate dehydrogenase (EC 1.1.1.85). Genes: leuB (EWU20_07080, A0A4Q9BBV7)
  (2R,3S)-3-isopropylmalate + NAD(+) = 4-methyl-2-oxopentanoate + CO2 + NADH [RHEA:32271]
Step 4 of 4: branched-chain-amino-acid transaminase (EC 2.6.1.42). Genes: EWU20_05865 (A0A4Q9B9Z4)
  L-valine + 2-oxoglutarate = 3-methyl-2-oxobutanoate + L-glutamate [RHEA:24813]
  L-isoleucine + 2-oxoglutarate = (S)-3-methyl-2-oxopentanoate + L-glutamate [RHEA:24801]
  L-leucine + 2-oxoglutarate = 4-methyl-2-oxopentanoate + L-glutamate [RHEA:18321]
